Pathway: Pyrimidine metabolism - Methanogenium sp. S4BF
KEGG pathway mesb00240
Organism: Methanogenium sp. S4BF (Prokaryotes > Archaea > Methanobacteriota > Methanogenium)
The steps and any description are KEGG's general ones. This genome's genes are matched to them by orthology.
Class: Metabolism > Nucleotide metabolism

[De novo pyrimidine biosynthesis, glutamine (+ PRPP) => UMP (module M00051, complete in this genome)]
1) L-Glutamine => Carbamoyl phosphate. 2 ATP + L-Glutamine + HCO3- + H2O <=> 2 ADP + Orthophosphate + L-Glutamate + Carbamoyl phosphate (R00575, EC 6.3.5.5). Catalysed by carbamoyl-phosphate synthase large subunit: carB (L1S32_02245); carbamoyl-phosphate synthase small subunit: carA (L1S32_02240).
2) Carbamoyl phosphate => N-Carbamoyl-L-aspartate. Carbamoyl phosphate + L-Aspartate <=> Orthophosphate + N-Carbamoyl-L-aspartate (R01397, EC 2.1.3.2). Catalysed by aspartate carbamoyltransferase catalytic subunit: pyrB (L1S32_05400); aspartate carbamoyltransferase regulatory subunit: pyrI (L1S32_05405).
3) N-Carbamoyl-L-aspartate <=> (S)-Dihydroorotate. (S)-Dihydroorotate + H2O <=> N-Carbamoyl-L-aspartate (R01993, EC 3.5.2.3). Catalysed by dihydroorotase: L1S32_02790.
4) (S)-Dihydroorotate <=> Orotate. (S)-Dihydroorotate + NAD+ <=> Orotate + H+ + NADH (R01869, EC 1.3.1.14). Catalysed by dihydroorotate dehydrogenase electron transfer subunit: L1S32_00635, L1S32_03295; dihydroorotate dehydrogenase (NAD+) catalytic subunit: L1S32_00640.
5) Orotate + 5-Phospho-alpha-D-ribose 1-diphosphate <=> Orotidine 5'-phosphate. Orotidine 5'-phosphate + Diphosphate <=> Orotate + 5-Phospho-alpha-D-ribose 1-diphosphate (R01870, EC 2.4.2.10). Catalysed by orotate phosphoribosyltransferase: pyrE (L1S32_02825).
6) Orotidine 5'-phosphate => UMP. Orotidine 5'-phosphate <=> UMP + CO2 (R00965, EC 4.1.1.23). Catalysed by orotidine-5'-phosphate decarboxylase: pyrF (L1S32_11275).

[Pyrimidine ribonucleotide biosynthesis, UMP => UDP/UTP,CDP/CTP (module M00052, complete in this genome)]
1) UMP <=> UDP. ATP + UMP <=> ADP + UDP (R00158, EC 2.7.4.22). Catalysed by uridylate kinase: pyrH (L1S32_04325).
2) UDP <=> UTP. ATP + UDP <=> ADP + UTP (R00156, EC 2.7.4.6). Catalysed by nucleoside-diphosphate kinase: ndk (L1S32_00340).
3) UTP => CTP. ATP + UTP + Ammonia <=> ADP + Orthophosphate + CTP (R00571, EC 6.3.4.2). Catalysed by CTP synthase: L1S32_07695. Alternatively: ATP + UTP + L-Glutamine + H2O <=> ADP + Orthophosphate + CTP + L-Glutamate (R00573, EC 6.3.4.2). Catalysed by CTP synthase: L1S32_07695.
4) CTP <=> CDP. ATP + CDP <=> ADP + CTP (R00570, EC 2.7.4.6). Catalysed by nucleoside-diphosphate kinase: ndk.

[Pyrimidine deoxyribonucleotide biosynthesis, UDP => dTTP (module M00938, partly present)]
1) UDP => dUDP. dUDP + Thioredoxin disulfide + H2O <=> Thioredoxin + UDP (R02018, EC 1.17.4.1). Catalysed by ribonucleoside-diphosphate reductase alpha chain: L1S32_08825.
2) dUDP <=> dUTP. ATP + dUDP <=> ADP + dUTP (R02331, EC 2.7.4.6). Catalysed by nucleoside-diphosphate kinase: ndk.
3) dUTP => dUMP. Reaction R02100. No gene is listed for this step.
4) dUMP => dTMP. dUMP + 5,10-Methylenetetrahydrofolate <=> Dihydrofolate + dTMP (R02101, EC 2.1.1.45). Catalysed by thymidylate synthase: L1S32_00120.
5) dTMP => dTDP. ATP + dTMP <=> ADP + dTDP (R02094, EC 2.7.4.9). Catalysed by dTMP kinase: tmk (L1S32_05170).
6) dTDP <=> dTTP. ATP + dTDP <=> ADP + dTTP (R02093, EC 2.7.4.6). Catalysed by nucleoside-diphosphate kinase: ndk.

[Deoxyribonucleotide biosynthesis, ADP/GDP/CDP/UDP => dATP/dGTP/dCTP/dUTP (module M00053, partly present)]
1) ADP => dADP. dADP + Thioredoxin disulfide + H2O <=> Thioredoxin + ADP (R02017, EC 1.17.4.1). Catalysed by ribonucleoside-diphosphate reductase alpha chain: L1S32_08825.
2) dADP => dATP. ATP + dADP <=> ADP + dATP (R01137, EC 2.7.4.6). Catalysed by nucleoside-diphosphate kinase: ndk.
3) New starting compound: GDP => dGDP. dGDP + Thioredoxin disulfide + H2O <=> GDP + Thioredoxin (R02019, EC 1.17.4.1). Catalysed by ribonucleoside-diphosphate reductase alpha chain: L1S32_08825.
4) dGDP => dGTP. ATP + dGDP <=> ADP + dGTP (R01857, EC 2.7.4.6). Catalysed by nucleoside-diphosphate kinase: ndk.
5) New starting compound: CDP => dCDP. dCDP + Thioredoxin disulfide + H2O <=> Thioredoxin + CDP (R02024, EC 1.17.4.1). Catalysed by ribonucleoside-diphosphate reductase alpha chain: L1S32_08825.
6) dCDP <=> dCTP. ATP + dCDP <=> ADP + dCTP (R02326, EC 2.7.4.6). Catalysed by nucleoside-diphosphate kinase: ndk.
7) New starting compound: UDP => dUDP. Reaction R02018 (L1S32_08825), as in step 1 of module M00938.
8) dUDP <=> dUTP. Reaction R02331 (ndk), as in step 2 of module M00938.

[Further reactions]
Uracil => UMP. UMP + Diphosphate <=> Uracil + 5-Phospho-alpha-D-ribose 1-diphosphate (R00966, EC 2.4.2.9). Catalysed by uracil phosphoribosyltransferase: upp (L1S32_00405).
UMP => Uridine. UMP + H2O <=> Uridine + Orthophosphate (R00963, EC 3.1.3.5). Catalysed by 5'/3'-nucleotidase: surE (L1S32_05285); 5'-nucleotidase / UDP-sugar diphosphatase: L1S32_11750.
UMP => Uracil. UMP + Orthophosphate <=> Uracil + D-Ribose 1,5-bisphosphate (R10838, EC 2.4.2.57). Catalysed by AMP phosphorylase: L1S32_06860.
dUMP => dUDP. ATP + dUMP <=> ADP + dUDP (R02098, EC 2.7.4.9). Catalysed by dTMP kinase: tmk.
dUMP => Deoxyuridine. dUMP + H2O <=> Deoxyuridine + Orthophosphate (R02102, EC 3.1.3.5). Catalysed by 5'/3'-nucleotidase: surE; 5'-nucleotidase / UDP-sugar diphosphatase: L1S32_11750.
dTMP => Thymidine. dTMP + H2O <=> Thymidine + Orthophosphate (R01569, EC 3.1.3.5). Catalysed by 5'/3'-nucleotidase: surE; 5'-nucleotidase / UDP-sugar diphosphatase: L1S32_11750.
UTP => dUTP. UTP + Formate <=> dUTP + CO2 + H2O (R11635, EC 1.1.98.6). Catalysed by ribonucleoside-triphosphate reductase (formate): nrdD (L1S32_01505).
Cytosine => Uracil. Cytosine + H2O <=> Uracil + Ammonia (R00974, EC 3.5.4.1). Catalysed by cytosine/creatinine deaminase: L1S32_07795.
Cytidine => CMP. ATP + Cytidine <=> ADP + CMP (R00513, EC 2.7.1.213). Catalysed by nucleoside kinase: L1S32_06410.
CMP => Cytidine. CMP + H2O <=> Cytidine + Orthophosphate (R00511, EC 3.1.3.5). Catalysed by 5'/3'-nucleotidase: surE; 5'-nucleotidase / UDP-sugar diphosphatase: L1S32_11750.
CMP <=> CDP. ATP + CMP <=> ADP + CDP (R00512, EC 2.7.4.25). Catalysed by CMP/dCMP kinase: L1S32_06665.
CMP => Cytosine. CMP + Orthophosphate <=> Cytosine + D-Ribose 1,5-bisphosphate (R10837, EC 2.4.2.57). Catalysed by AMP phosphorylase: L1S32_06860.
dCMP => Deoxycytidine. dCMP + H2O <=> Deoxycytidine + Orthophosphate (R01664, EC 3.1.3.5). Catalysed by 5'/3'-nucleotidase: surE; 5'-nucleotidase / UDP-sugar diphosphatase: L1S32_11750.
dCMP <=> dCDP. ATP + dCMP <=> ADP + dCDP (R01665, EC 2.7.4.25). Catalysed by CMP/dCMP kinase: L1S32_06665.
2'-Deoxy-5-hydroxymethylcytidine-5'-diphosphate => 2'-Deoxy-5-hydroxymethylcytidine-5'-triphosphate. 2'-Deoxy-5-hydroxymethylcytidine-5'-diphosphate + ATP <=> 2'-Deoxy-5-hydroxymethylcytidine-5'-triphosphate + ADP (R00139, EC 2.7.4.6). Catalysed by nucleoside-diphosphate kinase: ndk.
dCTP => dUTP. dCTP + H2O <=> dUTP + Ammonia (R02325, EC 3.5.4.13). Catalysed by dCTP deaminase: dcd (L1S32_00550), L1S32_06825.
CTP => dCTP. CTP + Formate <=> dCTP + CO2 + H2O (R11636, EC 1.1.98.6). Catalysed by ribonucleoside-triphosphate reductase (formate): nrdD.
5-Methylcytosine => Thymine. 5-Methylcytosine + H2O <=> Thymine + Ammonia (R01411, EC 3.5.4.1). Catalysed by cytosine/creatinine deaminase: L1S32_07795.
3'-UMP => Uridine. 3'-UMP + H2O <=> Uridine + Orthophosphate (R01877, EC 3.1.3.6). Catalysed by 5'/3'-nucleotidase: surE.
3'-CMP => Cytidine. 3'-CMP + H2O <=> Cytidine + Orthophosphate (R02370, EC 3.1.3.6). Catalysed by 5'/3'-nucleotidase: surE.

[Modules complete in this genome]
De novo pyrimidine biosynthesis, glutamine (+ PRPP) => UMP (M00051)
Pyrimidine ribonucleotide biosynthesis, UMP => UDP/UTP,CDP/CTP (M00052)
Pentose bisphosphate pathway (nucleoside degradation), archaea, nucleoside/NMP => 3-PGA/glycerone phosphate (M00968)
